CTP biosynthesis via de novo pathway in Commensalibacter melissae

Class: Pyrimidine metabolism. Proteins placed by automatic annotation (unreviewed entries).

Sub-pathway: UDP from UMP (UMPK route)
Step 1 of 1: UMP kinase (EC 2.7.4.22). Genes: pyrH (DK869_01100, A0A318NDK6)
  UMP + ATP = UDP + ADP [RHEA:24400]

Sub-pathway: CTP from UDP
Step 2 of 2: CTP synthase (glutamine hydrolyzing) (EC 6.3.4.2). Genes: pyrG (DK869_00390, A0A318N2Z4)
  UTP + L-glutamine + ATP + H2O = CTP + L-glutamate + ADP + phosphate + 2 H(+) [RHEA:26426]
  UTP + NH4(+) + ATP = CTP + ADP + phosphate + 2 H(+) [RHEA:16597]
  L-glutamine + H2O = L-glutamate + NH4(+) [RHEA:15889]
